# Glycine, serine and threonine metabolism - Streptomyces cathayae
KEGG pathway scay00260
Organism: Streptomyces cathayae (Prokaryotes > Bacteria > Actinomycetota > Streptomyces)
Derived from the reference map by orthology, which does not show that the pathway is active here.
Only part of this genome's gene assignments is listed here.
Class: Metabolism > Amino acid metabolism

[Serine biosynthesis, glycerate-3P => serine (module M00020, complete in this genome)]
1. 3-Phospho-D-glycerate <=> 3-Phosphonooxypyruvate. 3-Phospho-D-glycerate + NAD+ <=> 3-Phosphonooxypyruvate + NADH + H+ (R01513, EC 1.1.1.95). Catalysed by D-3-phosphoglycerate dehydrogenase / 2-oxoglutarate reductase: serA (PYS65_10825).
2. 3-Phosphonooxypyruvate <=> O-Phospho-L-serine. O-Phospho-L-serine + 2-Oxoglutarate <=> 3-Phosphonooxypyruvate + L-Glutamate (R04173, EC 2.6.1.52). Catalysed by phosphoserine aminotransferase: serC (PYS65_20280).
3. O-Phospho-L-serine => L-Serine. O-Phospho-L-serine + H2O <=> L-Serine + Orthophosphate (R00582, EC 3.1.3.3). Catalysed by phosphoserine phosphatase: serB (PYS65_28425).

[Ectoine biosynthesis, aspartate => ectoine (module M00033, complete in this genome)]
1. L-Aspartate => 4-Phospho-L-aspartate. Reaction R00480.
2. 4-Phospho-L-aspartate => L-Aspartate 4-semialdehyde. Reaction R02291.
3. L-Aspartate 4-semialdehyde => L-2,4-Diaminobutanoate. L-Glutamate + L-Aspartate 4-semialdehyde <=> 2-Oxoglutarate + L-2,4-Diaminobutanoate (R06977, EC 2.6.1.76). Catalysed by diaminobutyrate-2-oxoglutarate transaminase: ectB (PYS65_28135).
4. L-2,4-Diaminobutanoate => N(gamma)-Acetyldiaminobutyrate. L-2,4-Diaminobutanoate + Acetyl-CoA <=> N(gamma)-Acetyldiaminobutyrate + CoA (R06978, EC 2.3.1.178). Catalysed by L-2,4-diaminobutyric acid acetyltransferase: ectA (PYS65_28140).
5. N(gamma)-Acetyldiaminobutyrate => Ectoine. N(gamma)-Acetyldiaminobutyrate <=> H2O + Ectoine (R06979, EC 4.2.1.108). Catalysed by L-ectoine synthase: PYS65_28130.

[Glycine cleavage system (module M00621, complete in this genome)]
1. Glycine + Lipoylprotein <=> [Protein]-S8-aminomethyldihydrolipoyllysine + CO2 (R03425, EC 1.4.4.2). Catalysed by glycine cleavage system P protein (glycine dehydrogenase): gcvP (PYS65_30445).
2. [Protein]-S8-aminomethyldihydrolipoyllysine + Tetrahydrofolate <=> Dihydrolipoylprotein + 5,10-Methylenetetrahydrofolate + Ammonia (R04125, EC 2.1.2.10). Catalysed by glycine cleavage system T protein (aminomethyltransferase): gcvT (PYS65_11025).
3. Dihydrolipoylprotein => Lipoylprotein. Dihydrolipoylprotein + NAD+ <=> Lipoylprotein + NADH + H+ (R03815, EC 1.8.1.4). Catalysed by dihydrolipoyl dehydrogenase: lpdA (PYS65_26540).
4. From the substrate of step 2: Glycine + Tetrahydrofolate => Ammonia + 5,10-Methylenetetrahydrofolate. Glycine + Tetrahydrofolate + NAD+ <=> 5,10-Methylenetetrahydrofolate + Ammonia + CO2 + NADH + H+ (R01221, EC 1.4.1.27). Catalysed by glycine cleavage system P protein (glycine dehydrogenase): gcvP; dihydrolipoyl dehydrogenase: lpdA; glycine cleavage system T protein (aminomethyltransferase): gcvT; glycine cleavage system H protein: gcvH (PYS65_11030).

[Further reactions]
L-Homoserine => O-Phospho-L-homoserine. ATP + L-Homoserine <=> ADP + O-Phospho-L-homoserine (R01771, EC 2.7.1.39). Catalysed by homoserine kinase: thrB (PYS65_11510).
O-Phospho-L-homoserine => L-Threonine. O-Phospho-L-homoserine + H2O <=> L-Threonine + Orthophosphate (R01466, EC 4.2.3.1). Catalysed by threonine synthase: thrC (PYS65_11515), thrC (PYS65_20000).
Glycine <=> L-Serine. 5,10-Methylenetetrahydrofolate + Glycine + H2O <=> Tetrahydrofolate + L-Serine (R00945, EC 2.1.2.1). Catalysed by glycine hydroxymethyltransferase: glyA (PYS65_11035).
L-Serine + L-Homocysteine => L-Cystathionine. L-Serine + L-Homocysteine <=> L-Cystathionine + H2O (R01290, EC 4.2.1.22). Catalysed by cystathionine beta-synthase: PYS65_21580.
L-2,4-Diaminobutanoate => 1,3-Diaminopropane. L-2,4-Diaminobutanoate <=> 1,3-Diaminopropane + CO2 (R07650, EC 4.1.1.86). Catalysed by L-2,4-diaminobutyrate decarboxylase: desA (PYS65_23225).
Ectoine => 5-Hydroxyectoine. Ectoine + 2-Oxoglutarate + Oxygen <=> 5-Hydroxyectoine + Succinate + CO2 (R08050, EC 1.14.11.55). Catalysed by ectoine hydroxylase: thpD (PYS65_28125).
L-Threonine => L-2-Amino-3-oxobutanoic acid. L-Threonine + NAD+ <=> L-2-Amino-3-oxobutanoic acid + NADH + H+ (R01465, EC 1.1.1.103). Catalysed by threonine 3-dehydrogenase: tdh (PYS65_03755).
L-Serine => L-Cysteine. L-Serine + Hydrogen sulfide <=> L-Cysteine + H2O (R00891, EC 4.2.1.22). Catalysed by cystathionine beta-synthase: PYS65_21580.
L-Serine => Phosphatidylserine. CDP-diacylglycerol + L-Serine <=> CMP + Phosphatidylserine (R01800, EC 2.7.8.8). Catalysed by CDP-diacylglycerol---serine O-phosphatidyltransferase: pssA (PYS65_05410).
L-Serine => L-Tryptophan. L-Serine + Indoleglycerol phosphate <=> L-Tryptophan + D-Glyceraldehyde 3-phosphate + H2O (R02722, EC 4.2.1.20). Catalysed by tryptophan synthase alpha chain: trpA (PYS65_27265).
2-Phospho-D-glycerate <=> 3-Phospho-D-glycerate (R01518, EC 5.4.2.12). Catalysed by 2,3-bisphosphoglycerate-independent phosphoglycerate mutase: gpmI (PYS65_02450).

[Modules complete in this genome]
Serine biosynthesis, glycerate-3P => serine (M00020)
Ectoine biosynthesis, aspartate => ectoine (M00033)
Glycine cleavage system (M00621)
